Organism: Vulcanibacillus modesticaldus. Proteins placed by automatic annotation (unreviewed entries).

Sub-pathway: XMP from IMP
Step 1 of 1: IMP dehydrogenase (EC 1.1.1.205). Genes: guaB (BHF71_08060, A0A1D2YVI1)
  IMP + NAD(+) + H2O = XMP + NADH + H(+) [RHEA:11708]

Pathway: XMP biosynthesis via de novo pathway (purine metabolism) in Vulcanibacillus modesticaldus.
